Organism: Setaria viridis
Source: PlantRegMap (part 2 of 2)
Method: promoter scan with the factor's binding motif, no further support

Genes with the motif in their promoter, continued:
Sevir.5G109700, Sevir.5G110200, Sevir.5G113700, Sevir.5G114400, Sevir.5G115100, Sevir.5G115400, Sevir.5G116300, Sevir.5G116700, Sevir.5G123000, Sevir.5G123100, Sevir.5G124500, Sevir.5G126000, Sevir.5G126300, Sevir.5G127500, Sevir.5G128500, Sevir.5G129400, Sevir.5G129800, Sevir.5G130100, Sevir.5G132300, Sevir.5G132900, Sevir.5G135200, Sevir.5G136800, Sevir.5G137200, Sevir.5G137900, Sevir.5G142500,
Sevir.5G143200, Sevir.5G143600, Sevir.5G144200, Sevir.5G148000, Sevir.5G148200, Sevir.5G149100, Sevir.5G152300, Sevir.5G153100, Sevir.5G153300, Sevir.5G153600, Sevir.5G153700, Sevir.5G154000, Sevir.5G157700, Sevir.5G158900, Sevir.5G159300, Sevir.5G162200, Sevir.5G162400, Sevir.5G162600, Sevir.5G168200, Sevir.5G168800, Sevir.5G169700, Sevir.5G170400, Sevir.5G170600, Sevir.5G170700, Sevir.5G171400,
Sevir.5G172500, Sevir.5G172900, Sevir.5G176200, Sevir.5G181800, Sevir.5G184800, Sevir.5G186500, Sevir.5G186700, Sevir.5G187500, Sevir.5G189000, Sevir.5G190300, Sevir.5G190500, Sevir.5G191400, Sevir.5G192400, Sevir.5G193700, Sevir.5G195900, Sevir.5G196100, Sevir.5G196500, Sevir.5G197900, Sevir.5G199600, Sevir.5G201200, Sevir.5G201800, Sevir.5G202400, Sevir.5G206200, Sevir.5G207600, Sevir.5G208000,
Sevir.5G209200, Sevir.5G209400, Sevir.5G210000, Sevir.5G212300, Sevir.5G212800, Sevir.5G213500, Sevir.5G214800, Sevir.5G215000, Sevir.5G215600, Sevir.5G217400, Sevir.5G217900, Sevir.5G218800, Sevir.5G218900, Sevir.5G226600, Sevir.5G227000, Sevir.5G229400, Sevir.5G229500, Sevir.5G229700, Sevir.5G230800, Sevir.5G231100, Sevir.5G231700, Sevir.5G233500, Sevir.5G234400, Sevir.5G234500, Sevir.5G234800,
Sevir.5G236400, Sevir.5G236900, Sevir.5G237900, Sevir.5G238200, Sevir.5G239300, Sevir.5G240500, Sevir.5G243400, Sevir.5G243900, Sevir.5G244700, Sevir.5G244800, Sevir.5G246100, Sevir.5G246700, Sevir.5G247000, Sevir.5G247900, Sevir.5G248000, Sevir.5G249300, Sevir.5G249800, Sevir.5G251800, Sevir.5G252400, Sevir.5G255100, Sevir.5G257300, Sevir.5G258800, Sevir.5G259800, Sevir.5G263800, Sevir.5G263900,
Sevir.5G264900, Sevir.5G265900, Sevir.5G267100, Sevir.5G268000, Sevir.5G268400, Sevir.5G268800, Sevir.5G269400, Sevir.5G269900, Sevir.5G270300, Sevir.5G270600, Sevir.5G270900, Sevir.5G272000, Sevir.5G273400, Sevir.5G274900, Sevir.5G277600, Sevir.5G277800, Sevir.5G279200, Sevir.5G279800, Sevir.5G280000, Sevir.5G280400, Sevir.5G282000, Sevir.5G282200, Sevir.5G283400, Sevir.5G285300, Sevir.5G285500,
Sevir.5G286300, Sevir.5G287900, Sevir.5G288100, Sevir.5G288200, Sevir.5G288600, Sevir.5G289600, Sevir.5G291100, Sevir.5G291400, Sevir.5G292700, Sevir.5G295100, Sevir.5G295300, Sevir.5G295400, Sevir.5G298100, Sevir.5G298400, Sevir.5G298500, Sevir.5G298600, Sevir.5G301100, Sevir.5G303400, Sevir.5G307400, Sevir.5G309000, Sevir.5G309200, Sevir.5G311700, Sevir.5G312400, Sevir.5G312500, Sevir.5G313700,
Sevir.5G313900, Sevir.5G317000, Sevir.5G317600, Sevir.5G320500, Sevir.5G320600, Sevir.5G321400, Sevir.5G324500, Sevir.5G325200, Sevir.5G326200, Sevir.5G333200, Sevir.5G333700, Sevir.5G334900, Sevir.5G335300, Sevir.5G336100, Sevir.5G339300, Sevir.5G339800, Sevir.5G340000, Sevir.5G342200, Sevir.5G342900, Sevir.5G343700, Sevir.5G344900, Sevir.5G345500, Sevir.5G346200, Sevir.5G347200, Sevir.5G347800,
Sevir.5G349000, Sevir.5G349800, Sevir.5G350200, Sevir.5G351700, Sevir.5G354200, Sevir.5G355300, Sevir.5G355700, Sevir.5G357900, Sevir.5G359200, Sevir.5G360100, Sevir.5G360300, Sevir.5G360500, Sevir.5G364700, Sevir.5G366300, Sevir.5G366500, Sevir.5G366700, Sevir.5G367300, Sevir.5G370500, Sevir.5G372700, Sevir.5G374300, Sevir.5G374900, Sevir.5G379200, Sevir.5G379300, Sevir.5G380500, Sevir.5G380700,
Sevir.5G381700, Sevir.5G382500, Sevir.5G383000, Sevir.5G383100, Sevir.5G383400, Sevir.5G383500, Sevir.5G384000, Sevir.5G387900, Sevir.5G388600, Sevir.5G389600, Sevir.5G390600, Sevir.5G392400, Sevir.5G393000, Sevir.5G396000, Sevir.5G396100, Sevir.5G396400, Sevir.5G397500, Sevir.5G398700, Sevir.5G399700, Sevir.5G400100, Sevir.5G400300, Sevir.5G401500, Sevir.5G402100, Sevir.5G403000, Sevir.5G403600,
Sevir.5G404600, Sevir.5G404900, Sevir.5G408800, Sevir.5G410800, Sevir.5G412800, Sevir.5G412900, Sevir.5G414000, Sevir.5G416400, Sevir.5G417500, Sevir.5G418500, Sevir.5G421400, Sevir.5G421700, Sevir.5G423300, Sevir.5G424800, Sevir.5G426200, Sevir.5G426400, Sevir.5G426600, Sevir.5G429400, Sevir.5G432800, Sevir.5G439300, Sevir.5G439400, Sevir.5G439700, Sevir.5G440300, Sevir.5G441600, Sevir.5G442200,
Sevir.5G443600, Sevir.5G444400, Sevir.5G444700, Sevir.5G445100, Sevir.5G446700, Sevir.5G447800, Sevir.5G450000, Sevir.5G450400, Sevir.5G455200, Sevir.5G456700, Sevir.5G461800, Sevir.5G463800, Sevir.5G463900, Sevir.5G465700, Sevir.5G466300, Sevir.5G467800, Sevir.5G470800, Sevir.5G471200, Sevir.5G472200, Sevir.5G474200, Sevir.5G474400, Sevir.5G474800, Sevir.5G474900, Sevir.5G475000, Sevir.5G475500,
Sevir.5G475600, Sevir.5G476200, Sevir.5G476600, Sevir.6G001600, Sevir.6G001800, Sevir.6G002000, Sevir.6G002900, Sevir.6G003100, Sevir.6G003200, Sevir.6G004000, Sevir.6G007500, Sevir.6G007700, Sevir.6G009100, Sevir.6G010200, Sevir.6G011000, Sevir.6G012000, Sevir.6G013600, Sevir.6G015600, Sevir.6G015800, Sevir.6G016400, Sevir.6G018400, Sevir.6G019500, Sevir.6G020600, Sevir.6G021200, Sevir.6G021400,
Sevir.6G021900, Sevir.6G022400, Sevir.6G024400, Sevir.6G024900, Sevir.6G025800, Sevir.6G025900, Sevir.6G026200, Sevir.6G027500, Sevir.6G028300, Sevir.6G029400, Sevir.6G030200, Sevir.6G032800, Sevir.6G033500, Sevir.6G035600, Sevir.6G035800, Sevir.6G037400, Sevir.6G040300, Sevir.6G040700, Sevir.6G041200, Sevir.6G042100, Sevir.6G042300, Sevir.6G045000, Sevir.6G046700, Sevir.6G048500, Sevir.6G051200,
Sevir.6G051900, Sevir.6G052000, Sevir.6G052500, Sevir.6G052800, Sevir.6G053900, Sevir.6G054300, Sevir.6G055800, Sevir.6G059500, Sevir.6G059600, Sevir.6G060400, Sevir.6G061000, Sevir.6G061200, Sevir.6G062400, Sevir.6G062600, Sevir.6G063600, Sevir.6G064000, Sevir.6G066000, Sevir.6G068000, Sevir.6G068700, Sevir.6G070600, Sevir.6G073300, Sevir.6G073600, Sevir.6G073800, Sevir.6G075800, Sevir.6G076700,
Sevir.6G076900, Sevir.6G077400, Sevir.6G078000, Sevir.6G078800, Sevir.6G079300, Sevir.6G080000, Sevir.6G082200, Sevir.6G082400, Sevir.6G082700, Sevir.6G083800, Sevir.6G086000, Sevir.6G086800, Sevir.6G087200, Sevir.6G088300, Sevir.6G089600, Sevir.6G096300, Sevir.6G102000, Sevir.6G102800, Sevir.6G103000, Sevir.6G104400, Sevir.6G104900, Sevir.6G105700, Sevir.6G105900, Sevir.6G108000, Sevir.6G109300,
Sevir.6G110800, Sevir.6G112300, Sevir.6G113700, Sevir.6G113800, Sevir.6G118300, Sevir.6G118600, Sevir.6G119000, Sevir.6G122600, Sevir.6G122700, Sevir.6G123200, Sevir.6G128200, Sevir.6G128500, Sevir.6G133300, Sevir.6G134700, Sevir.6G134800, Sevir.6G135200, Sevir.6G135500, Sevir.6G136300, Sevir.6G138100, Sevir.6G140300, Sevir.6G140900, Sevir.6G144100, Sevir.6G144400, Sevir.6G144500, Sevir.6G146000,
Sevir.6G146600, Sevir.6G158900, Sevir.6G159800, Sevir.6G161400, Sevir.6G161500, Sevir.6G161700, Sevir.6G161900, Sevir.6G165500, Sevir.6G166900, Sevir.6G168600, Sevir.6G172700, Sevir.6G173300, Sevir.6G174500, Sevir.6G175400, Sevir.6G177700, Sevir.6G178200, Sevir.6G178400, Sevir.6G181000, Sevir.6G181600, Sevir.6G182000, Sevir.6G183500, Sevir.6G184300, Sevir.6G185400, Sevir.6G188100, Sevir.6G189100,
Sevir.6G191000, Sevir.6G194500, Sevir.6G196100, Sevir.6G197600, Sevir.6G197800, Sevir.6G201200, Sevir.6G201600, Sevir.6G201700, Sevir.6G202800, Sevir.6G206800, Sevir.6G207000, Sevir.6G207200, Sevir.6G208200, Sevir.6G208700, Sevir.6G211200, Sevir.6G211800, Sevir.6G212300, Sevir.6G213200, Sevir.6G216200, Sevir.6G216900, Sevir.6G218000, Sevir.6G219400, Sevir.6G219500, Sevir.6G220300, Sevir.6G220800,
Sevir.6G221300, Sevir.6G222600, Sevir.6G223200, Sevir.6G224100, Sevir.6G227600, Sevir.6G228200, Sevir.6G231400, Sevir.6G232500, Sevir.6G233900, Sevir.6G236100, Sevir.6G240100, Sevir.6G240200, Sevir.6G240300, Sevir.6G240700, Sevir.6G242600, Sevir.6G243000, Sevir.6G243700, Sevir.6G245700, Sevir.6G249200, Sevir.6G250400, Sevir.6G252700, Sevir.6G253000, Sevir.6G254000, Sevir.6G256200, Sevir.6G258000,
Sevir.6G259400, Sevir.6G259700, Sevir.6G259800, Sevir.7G000300, Sevir.7G000700, Sevir.7G002100, Sevir.7G004200, Sevir.7G005000, Sevir.7G005300, Sevir.7G005400, Sevir.7G005600, Sevir.7G006700, Sevir.7G006800, Sevir.7G007800, Sevir.7G008100, Sevir.7G008400, Sevir.7G009400, Sevir.7G012100, Sevir.7G013600, Sevir.7G016100, Sevir.7G018900, Sevir.7G019600, Sevir.7G020400, Sevir.7G020800, Sevir.7G024300,
Sevir.7G026100, Sevir.7G027900, Sevir.7G029600, Sevir.7G031000, Sevir.7G031400, Sevir.7G031700, Sevir.7G032400, Sevir.7G032600, Sevir.7G032700, Sevir.7G036600, Sevir.7G037600, Sevir.7G038400, Sevir.7G038800, Sevir.7G039300, Sevir.7G041700, Sevir.7G041800, Sevir.7G042200, Sevir.7G043100, Sevir.7G045100, Sevir.7G047800, Sevir.7G048100, Sevir.7G049300, Sevir.7G050600, Sevir.7G054500, Sevir.7G054600,
Sevir.7G054900, Sevir.7G055700, Sevir.7G058600, Sevir.7G060000, Sevir.7G060300, Sevir.7G060400, Sevir.7G062600, Sevir.7G063900, Sevir.7G064300, Sevir.7G066100, Sevir.7G068500, Sevir.7G068700, Sevir.7G069100, Sevir.7G069300, Sevir.7G071600, Sevir.7G074300, Sevir.7G075400, Sevir.7G077100, Sevir.7G078400, Sevir.7G079400, Sevir.7G081800, Sevir.7G083400, Sevir.7G086500, Sevir.7G086600, Sevir.7G088200,
Sevir.7G088900, Sevir.7G090600, Sevir.7G090900, Sevir.7G091400, Sevir.7G092100, Sevir.7G095200, Sevir.7G095300, Sevir.7G099000, Sevir.7G100000, Sevir.7G100700, Sevir.7G101700, Sevir.7G101800, Sevir.7G101900, Sevir.7G103500, Sevir.7G104500, Sevir.7G105600, Sevir.7G106100, Sevir.7G106200, Sevir.7G108600, Sevir.7G110300, Sevir.7G112500, Sevir.7G113500, Sevir.7G113800, Sevir.7G113900, Sevir.7G115600,
Sevir.7G116100, Sevir.7G116300, Sevir.7G116600, Sevir.7G117800, Sevir.7G118100, Sevir.7G119300, Sevir.7G119600, Sevir.7G122900, Sevir.7G123400, Sevir.7G123600, Sevir.7G125800, Sevir.7G126500, Sevir.7G126900, Sevir.7G129600, Sevir.7G129900, Sevir.7G130400, Sevir.7G132300, Sevir.7G132800, Sevir.7G133600, Sevir.7G135100, Sevir.7G136200, Sevir.7G140300, Sevir.7G141300, Sevir.7G142900, Sevir.7G143600,
Sevir.7G149500, Sevir.7G151100, Sevir.7G153100, Sevir.7G153600, Sevir.7G153900, Sevir.7G154400, Sevir.7G154600, Sevir.7G155900, Sevir.7G156400, Sevir.7G156600, Sevir.7G157000, Sevir.7G157100, Sevir.7G158300, Sevir.7G160100, Sevir.7G161200, Sevir.7G161300, Sevir.7G161800, Sevir.7G162200, Sevir.7G162500, Sevir.7G163200, Sevir.7G163400, Sevir.7G164300, Sevir.7G165000, Sevir.7G165200, Sevir.7G165300,
Sevir.7G166400, Sevir.7G172000, Sevir.7G172400, Sevir.7G175500, Sevir.7G176600, Sevir.7G178300, Sevir.7G178900, Sevir.7G179400, Sevir.7G180900, Sevir.7G181500, Sevir.7G183100, Sevir.7G184400, Sevir.7G186300, Sevir.7G187400, Sevir.7G188300, Sevir.7G188700, Sevir.7G189000, Sevir.7G189200, Sevir.7G189300, Sevir.7G190600, Sevir.7G190700, Sevir.7G193300, Sevir.7G195700, Sevir.7G195800, Sevir.7G196800,
Sevir.7G197000, Sevir.7G197500, Sevir.7G198300, Sevir.7G203400, Sevir.7G204400, Sevir.7G205000, Sevir.7G205400, Sevir.7G205500, Sevir.7G208200, Sevir.7G208400, Sevir.7G209900, Sevir.7G210900, Sevir.7G211000, Sevir.7G212300, Sevir.7G217000, Sevir.7G218700, Sevir.7G219200, Sevir.7G219600, Sevir.7G221700, Sevir.7G224000, Sevir.7G224800, Sevir.7G227600, Sevir.7G228700, Sevir.7G229900, Sevir.7G230400,
Sevir.7G231000, Sevir.7G231500, Sevir.7G236200, Sevir.7G237500, Sevir.7G238700, Sevir.7G240100, Sevir.7G240600, Sevir.7G242400, Sevir.7G243000, Sevir.7G244200, Sevir.7G247500, Sevir.7G249600, Sevir.7G253000, Sevir.7G255300, Sevir.7G257100, Sevir.7G259700, Sevir.7G259800, Sevir.7G259900, Sevir.7G260400, Sevir.7G260800, Sevir.7G262600, Sevir.7G262900, Sevir.7G264100, Sevir.7G266800, Sevir.7G267500,
Sevir.7G269600, Sevir.7G270600, Sevir.7G271700, Sevir.7G274000, Sevir.7G274200, Sevir.7G275100, Sevir.7G277800, Sevir.7G278200, Sevir.7G279900, Sevir.7G286300, Sevir.7G288400, Sevir.7G289700, Sevir.7G290900, Sevir.7G292600, Sevir.7G299800, Sevir.7G300500, Sevir.7G301300, Sevir.7G301400, Sevir.7G304400, Sevir.7G305600, Sevir.7G307900, Sevir.7G308400, Sevir.7G309200, Sevir.7G309300, Sevir.7G309400,
Sevir.7G310100, Sevir.7G311600, Sevir.7G312000, Sevir.7G314900, Sevir.7G315500, Sevir.7G316300, Sevir.7G316400, Sevir.7G319000, Sevir.7G319600, Sevir.7G319700, Sevir.7G320400, Sevir.7G321800, Sevir.7G322300, Sevir.7G322400, Sevir.7G322500, Sevir.7G327900, Sevir.7G328800, Sevir.7G331200, Sevir.7G332300, Sevir.7G333300, Sevir.7G333700, Sevir.7G336100, Sevir.7G339500, Sevir.7G339900, Sevir.7G340600,
Sevir.8G000700, Sevir.8G001000, Sevir.8G001600, Sevir.8G002300, Sevir.8G002500, Sevir.8G002600, Sevir.8G003900, Sevir.8G006800, Sevir.8G006900, Sevir.8G008200, Sevir.8G011300, Sevir.8G012100, Sevir.8G012200, Sevir.8G013000, Sevir.8G016100, Sevir.8G017200, Sevir.8G019600, Sevir.8G021500, Sevir.8G022500, Sevir.8G023300, Sevir.8G025300, Sevir.8G025600, Sevir.8G026200, Sevir.8G026300, Sevir.8G028000,
Sevir.8G028500, Sevir.8G029200, Sevir.8G031300, Sevir.8G033900, Sevir.8G034100, Sevir.8G034200, Sevir.8G036000, Sevir.8G038400, Sevir.8G039600, Sevir.8G040000, Sevir.8G041800, Sevir.8G042100, Sevir.8G042300, Sevir.8G042700, Sevir.8G042800, Sevir.8G043400, Sevir.8G044400, Sevir.8G045500, Sevir.8G045800, Sevir.8G046100, Sevir.8G047000, Sevir.8G048900, Sevir.8G049900, Sevir.8G050400, Sevir.8G052300,
Sevir.8G052900, Sevir.8G053800, Sevir.8G054900, Sevir.8G057600, Sevir.8G058800, Sevir.8G060100, Sevir.8G060300, Sevir.8G061100, Sevir.8G064100, Sevir.8G065100, Sevir.8G065700, Sevir.8G067900, Sevir.8G068900, Sevir.8G069000, Sevir.8G069500, Sevir.8G069700, Sevir.8G071900, Sevir.8G076500, Sevir.8G077600, Sevir.8G079700, Sevir.8G080900, Sevir.8G085000, Sevir.8G085200, Sevir.8G087200, Sevir.8G088500,
Sevir.8G090100, Sevir.8G090400, Sevir.8G092200, Sevir.8G092400, Sevir.8G094600, Sevir.8G096600, Sevir.8G096800, Sevir.8G098600, Sevir.8G099200, Sevir.8G100000, Sevir.8G100700, Sevir.8G101100, Sevir.8G103500, Sevir.8G107100, Sevir.8G111100, Sevir.8G114000, Sevir.8G114300, Sevir.8G117600, Sevir.8G122500, Sevir.8G123500, Sevir.8G124800, Sevir.8G126900, Sevir.8G127100, Sevir.8G129200, Sevir.8G129500,
Sevir.8G130300, Sevir.8G132000, Sevir.8G134100, Sevir.8G135300, Sevir.8G135800, Sevir.8G138700, Sevir.8G141100, Sevir.8G141900, Sevir.8G147200, Sevir.8G147600, Sevir.8G149000, Sevir.8G151200, Sevir.8G151500, Sevir.8G152100, Sevir.8G152200, Sevir.8G152400, Sevir.8G152500, Sevir.8G153200, Sevir.8G153800, Sevir.8G154200, Sevir.8G154800, Sevir.8G154900, Sevir.8G155800, Sevir.8G156700, Sevir.8G157000,
Sevir.8G157500, Sevir.8G158600, Sevir.8G158700, Sevir.8G158900, Sevir.8G160800, Sevir.8G162800, Sevir.8G165200, Sevir.8G167500, Sevir.8G169400, Sevir.8G169700, Sevir.8G170900, Sevir.8G176200, Sevir.8G176800, Sevir.8G177600, Sevir.8G179400, Sevir.8G180000, Sevir.8G182200, Sevir.8G183900, Sevir.8G184900, Sevir.8G186600, Sevir.8G187400, Sevir.8G191400, Sevir.8G192100, Sevir.8G192400, Sevir.8G192800,
Sevir.8G195300, Sevir.8G196100, Sevir.8G199600, Sevir.8G200200, Sevir.8G202500, Sevir.8G205000, Sevir.8G205400, Sevir.8G207600, Sevir.8G210100, Sevir.8G211000, Sevir.8G211700, Sevir.8G215100, Sevir.8G215300, Sevir.8G215400, Sevir.8G215600, Sevir.8G217300, Sevir.8G218300, Sevir.8G219000, Sevir.8G219700, Sevir.8G221300, Sevir.8G222500, Sevir.8G224200, Sevir.8G225000, Sevir.8G225200, Sevir.8G226300,
Sevir.8G227100, Sevir.8G227400, Sevir.8G227500, Sevir.8G230800, Sevir.8G232300, Sevir.8G233100, Sevir.8G233700, Sevir.8G235600, Sevir.8G235700, Sevir.8G237700, Sevir.8G238500, Sevir.8G238600, Sevir.8G241000, Sevir.8G242600, Sevir.8G244500, Sevir.8G246000, Sevir.8G250200, Sevir.8G250300, Sevir.8G251200, Sevir.8G254000, Sevir.8G254800, Sevir.8G255200, Sevir.8G255500, Sevir.8G257400, Sevir.8G257500,
Sevir.8G257600, Sevir.8G260400, Sevir.8G261000, Sevir.8G261300, Sevir.8G262700, Sevir.9G000500, Sevir.9G001300, Sevir.9G003100, Sevir.9G003200, Sevir.9G003400, Sevir.9G005900, Sevir.9G006200, Sevir.9G007000, Sevir.9G009400, Sevir.9G011000, Sevir.9G011700, Sevir.9G012100, Sevir.9G016300, Sevir.9G016400, Sevir.9G016500, Sevir.9G017300, Sevir.9G018600, Sevir.9G019300, Sevir.9G019700, Sevir.9G019800,
Sevir.9G023400, Sevir.9G024900, Sevir.9G025300, Sevir.9G026000, Sevir.9G026500, Sevir.9G027400, Sevir.9G029800, Sevir.9G029900, Sevir.9G031600, Sevir.9G034600, Sevir.9G035400, Sevir.9G036000, Sevir.9G037100, Sevir.9G038400, Sevir.9G040300, Sevir.9G040700, Sevir.9G041200, Sevir.9G044700, Sevir.9G044800, Sevir.9G046000, Sevir.9G046800, Sevir.9G049000, Sevir.9G050300, Sevir.9G054900, Sevir.9G055800,
Sevir.9G056200, Sevir.9G058400, Sevir.9G060800, Sevir.9G062300, Sevir.9G063700, Sevir.9G065100, Sevir.9G065600, Sevir.9G065700, Sevir.9G066500, Sevir.9G066800, Sevir.9G067200, Sevir.9G067900, Sevir.9G070100, Sevir.9G072100, Sevir.9G073200, Sevir.9G073600, Sevir.9G076900, Sevir.9G077500, Sevir.9G078800, Sevir.9G079400, Sevir.9G084100, Sevir.9G084600, Sevir.9G086000, Sevir.9G088900, Sevir.9G089900,
Sevir.9G092800, Sevir.9G093300, Sevir.9G093800, Sevir.9G094300, Sevir.9G094600, Sevir.9G095000, Sevir.9G095500, Sevir.9G095600, Sevir.9G096000, Sevir.9G096200, Sevir.9G097000, Sevir.9G097100, Sevir.9G097800, Sevir.9G097900, Sevir.9G098300, Sevir.9G099000, Sevir.9G103400, Sevir.9G104700, Sevir.9G108300, Sevir.9G110800, Sevir.9G110900, Sevir.9G111500, Sevir.9G111900, Sevir.9G114800, Sevir.9G115500,
Sevir.9G116100, Sevir.9G117400, Sevir.9G117600, Sevir.9G119000, Sevir.9G119300, Sevir.9G119800, Sevir.9G119900, Sevir.9G120200, Sevir.9G121600, Sevir.9G122000, Sevir.9G124600, Sevir.9G124800, Sevir.9G125200, Sevir.9G125700, Sevir.9G127100, Sevir.9G127700, Sevir.9G127800, Sevir.9G128900, Sevir.9G129100, Sevir.9G129800, Sevir.9G130600, Sevir.9G135700, Sevir.9G139300, Sevir.9G140400, Sevir.9G140700,
Sevir.9G142700, Sevir.9G146100, Sevir.9G149100, Sevir.9G150600, Sevir.9G151100, Sevir.9G151300, Sevir.9G152200, Sevir.9G152700, Sevir.9G153700, Sevir.9G157300, Sevir.9G158100, Sevir.9G159100, Sevir.9G159500, Sevir.9G159900, Sevir.9G162200, Sevir.9G162900, Sevir.9G164000, Sevir.9G164600, Sevir.9G165100, Sevir.9G165600, Sevir.9G165700, Sevir.9G166400, Sevir.9G167100, Sevir.9G168100, Sevir.9G169000,
Sevir.9G169200, Sevir.9G169600, Sevir.9G171900, Sevir.9G172700, Sevir.9G175400, Sevir.9G176400, Sevir.9G176700, Sevir.9G177400, Sevir.9G178200, Sevir.9G179000, Sevir.9G184400, Sevir.9G184900, Sevir.9G185000, Sevir.9G185200, Sevir.9G187900, Sevir.9G188500, Sevir.9G188900, Sevir.9G193600, Sevir.9G193700, Sevir.9G194100, Sevir.9G194900, Sevir.9G197100, Sevir.9G198300, Sevir.9G202100, Sevir.9G202200,
Sevir.9G202500, Sevir.9G204000, Sevir.9G204900, Sevir.9G207600, Sevir.9G209600, Sevir.9G210000, Sevir.9G210800, Sevir.9G212100, Sevir.9G212900, Sevir.9G213500, Sevir.9G214600, Sevir.9G220500, Sevir.9G220600, Sevir.9G222200, Sevir.9G222600, Sevir.9G224000, Sevir.9G226600, Sevir.9G228500, Sevir.9G229500, Sevir.9G230500, Sevir.9G231900, Sevir.9G232600, Sevir.9G233600, Sevir.9G235000, Sevir.9G235500,
Sevir.9G239200, Sevir.9G241800, Sevir.9G242800, Sevir.9G243200, Sevir.9G245200, Sevir.9G245500, Sevir.9G246500, Sevir.9G247100, Sevir.9G248200, Sevir.9G248300, Sevir.9G248800, Sevir.9G249500, Sevir.9G249800, Sevir.9G250500, Sevir.9G253800, Sevir.9G254300, Sevir.9G259100, Sevir.9G260000, Sevir.9G260100, Sevir.9G261200, Sevir.9G262200, Sevir.9G263200, Sevir.9G263700, Sevir.9G265400, Sevir.9G268500,
Sevir.9G272300, Sevir.9G272400, Sevir.9G274600, Sevir.9G278400, Sevir.9G278700, Sevir.9G279200, Sevir.9G279300, Sevir.9G280300, Sevir.9G288100, Sevir.9G288900, Sevir.9G289900, Sevir.9G290300, Sevir.9G293000, Sevir.9G293400, Sevir.9G294500, Sevir.9G294700, Sevir.9G295500, Sevir.9G296900, Sevir.9G297000, Sevir.9G297200, Sevir.9G297300, Sevir.9G297600, Sevir.9G297900, Sevir.9G298200, Sevir.9G300200,
Sevir.9G300900, Sevir.9G303500, Sevir.9G304500, Sevir.9G304700, Sevir.9G304800, Sevir.9G305400, Sevir.9G305700, Sevir.9G305800, Sevir.9G306100, Sevir.9G306300, Sevir.9G310300, Sevir.9G311500, Sevir.9G311800, Sevir.9G313300, Sevir.9G313600, Sevir.9G313700, Sevir.9G314000, Sevir.9G314100, Sevir.9G316300, Sevir.9G317100, Sevir.9G317700, Sevir.9G318000, Sevir.9G318300, Sevir.9G318700, Sevir.9G319100,
Sevir.9G319200, Sevir.9G321800, Sevir.9G322000, Sevir.9G322200, Sevir.9G322900, Sevir.9G323600, Sevir.9G326800, Sevir.9G327300, Sevir.9G327400, Sevir.9G327900, Sevir.9G328200, Sevir.9G329800, Sevir.9G330800, Sevir.9G331800, Sevir.9G332000, Sevir.9G334300, Sevir.9G334600, Sevir.9G335700, Sevir.9G341500, Sevir.9G342300, Sevir.9G342400, Sevir.9G343200, Sevir.9G345200, Sevir.9G346100, Sevir.9G346400,
Sevir.9G347500, Sevir.9G348600, Sevir.9G354300, Sevir.9G354900, Sevir.9G358600, Sevir.9G359600, Sevir.9G360900, Sevir.9G361200, Sevir.9G364600, Sevir.9G364900, Sevir.9G365400, Sevir.9G365500, Sevir.9G365900, Sevir.9G366300, Sevir.9G366400, Sevir.9G367200, Sevir.9G367900, Sevir.9G368200, Sevir.9G371300, Sevir.9G373600, Sevir.9G374900, Sevir.9G376500, Sevir.9G376800, Sevir.9G377900, Sevir.9G378200,
Sevir.9G378600, Sevir.9G379100, Sevir.9G380700, Sevir.9G380900, Sevir.9G381100, Sevir.9G384500, Sevir.9G385300, Sevir.9G385400, Sevir.9G386700, Sevir.9G386900, Sevir.9G388400, Sevir.9G389400, Sevir.9G393300, Sevir.9G395800, Sevir.9G397600, Sevir.9G398900, Sevir.9G401800, Sevir.9G402300, Sevir.9G402500, Sevir.9G403200, Sevir.9G405700, Sevir.9G406100, Sevir.9G408700, Sevir.9G411400, Sevir.9G414300,
Sevir.9G414500, Sevir.9G415300, Sevir.9G415600, Sevir.9G416100, Sevir.9G416900, Sevir.9G419000, Sevir.9G419100, Sevir.9G419500, Sevir.9G421400, Sevir.9G424900, Sevir.9G428800, Sevir.9G428900, Sevir.9G429400, Sevir.9G429900, Sevir.9G430000, Sevir.9G432200, Sevir.9G434600, Sevir.9G435800, Sevir.9G437200, Sevir.9G437300, Sevir.9G438000, Sevir.9G438600, Sevir.9G440000, Sevir.9G440300, Sevir.9G440500,
Sevir.9G442300, Sevir.9G443300, Sevir.9G444000, Sevir.9G444400, Sevir.9G446800, Sevir.9G448000, Sevir.9G448100, Sevir.9G448800, Sevir.9G450100, Sevir.9G456800, Sevir.9G458500, Sevir.9G460300, Sevir.9G462400, Sevir.9G462800, Sevir.9G464600, Sevir.9G469600, Sevir.9G470100, Sevir.9G470900, Sevir.9G472600, Sevir.9G472700, Sevir.9G473700, Sevir.9G476400, Sevir.9G476500, Sevir.9G477800, Sevir.9G479000,
Sevir.9G480100, Sevir.9G480400, Sevir.9G482100, Sevir.9G482200, Sevir.9G483100, Sevir.9G483600, Sevir.9G485300, Sevir.9G486100, Sevir.9G487900, Sevir.9G489600, Sevir.9G490000, Sevir.9G491700, Sevir.9G491800, Sevir.9G493600, Sevir.9G495500, Sevir.9G495900, Sevir.9G496600, Sevir.9G496800, Sevir.9G500400, Sevir.9G503200, Sevir.9G504500, Sevir.9G504800, Sevir.9G508200, Sevir.9G508600, Sevir.9G512800,
Sevir.9G513100, Sevir.9G513200, Sevir.9G514800, Sevir.9G517000, Sevir.9G518900, Sevir.9G519400, Sevir.9G519800, Sevir.9G520800, Sevir.9G521200, Sevir.9G522400, Sevir.9G522500, Sevir.9G522800, Sevir.9G523100, Sevir.9G524300, Sevir.9G524400, Sevir.9G524900, Sevir.9G525000, Sevir.9G525200, Sevir.9G526600, Sevir.9G528600, Sevir.9G530500, Sevir.9G531800, Sevir.9G532600, Sevir.9G536700, Sevir.9G537000,
Sevir.9G539600, Sevir.9G541600, Sevir.9G542500, Sevir.9G543100, Sevir.9G543900, Sevir.9G546100, Sevir.9G547000, Sevir.9G548700, Sevir.9G549600, Sevir.9G549700, Sevir.9G551200, Sevir.9G552200, Sevir.9G552600, Sevir.9G556600, Sevir.9G556800, Sevir.9G557600, Sevir.9G557700, Sevir.9G558500, Sevir.9G559000, Sevir.9G560600, Sevir.9G562500, Sevir.9G562700, Sevir.9G563300, Sevir.9G564100, Sevir.9G564400,
Sevir.9G564700, Sevir.9G564800, Sevir.9G564900, Sevir.9G565400, Sevir.9G566200, Sevir.9G570000, Sevir.9G571500, Sevir.9G572000, Sevir.9G572300, Sevir.9G572500, Sevir.9G572700, Sevir.9G574300, Sevir.9G575300, Sevir.9G577500, Sevir.9G578100, Sevir.9G580000, Sevir.9G581200, Sevir.9G583200, Sevir.9G583400, Sevir.J003100, Sevir.J004000, Sevir.J005200, Sevir.J005500, Sevir.J005800, Sevir.J006300,
Sevir.J007000, Sevir.J009000, Sevir.J010300, Sevir.J012600, Sevir.J016000, Sevir.J016800

Regulon: Sevir.5G410100 targets
